Organism: Selaginella moellendorffii
Source: MapMan bin assignment (PLAZA 5.0)

Genes assigned to this bin (3):
- SMO117G0214
- SMO367G0980
- SMO114G0130

MapMan bin: External stimuli response > temperature > cold response > ICE-CBF cold acclimation transcriptional cascade > transcription factor (ICE1/2)
Identifier: 26.4.3.4.1
Parent bin: External stimuli response > temperature > cold response > ICE-CBF cold acclimation transcriptional cascade
